Organism: Marchantia polymorpha
Source: MapMan bin assignment (MapMan store resource 538)

Genes assigned to this bin (1):
- mapoly0007s0192

MapMan bin: Protein homeostasis > proteolysis > metallopeptidase activities > FtsH endopeptidase activities > FtsH mitochondrial protease complexes > m-AAA protease heterodimers > component Fts3/10
Identifier: 19.4.5.8.1.2.1
Parent bin: Protein homeostasis > proteolysis > metallopeptidase activities > FtsH endopeptidase activities > FtsH mitochondrial protease complexes > m-AAA protease heterodimers
